Pathway: Bacterial chemotaxis - Gemmatimonas phototrophica
KEGG pathway gph02030
Organism: Gemmatimonas phototrophica (Prokaryotes > Bacteria > Gemmatimonadota > Gemmatimonas)
Projected from a reference pathway through KEGG orthologs, so not all of it need apply to this organism.
Only part of this genome's gene assignments is listed here.
Class: Cellular Processes > Cell motility

## Interactions and regulation (reference wiring, genes placed by orthology)
- GEMMAAP_02510 [cheA]/GEMMAAP_07660 [cheA] activates GEMMAAP_02500 [cheY] group (GEMMAAP_02500 [cheY], GEMMAAP_02530 [cheY], GEMMAAP_07655 [cheY], GEMMAAP_15750 [cheY]) and GEMMAAP_02540 [cheB]/GEMMAAP_07705 [cheB]/GEMMAAP_15755 [cheB] by phosphorylation.
- GEMMAAP_02540 [cheB]/GEMMAAP_07705 [cheB]/GEMMAAP_15755 [cheB] activates and inhibits GEMMAAP_00025 [mcp] group (GEMMAAP_00025 [mcp], GEMMAAP_03160 [mcp], GEMMAAP_06690 [mcp], GEMMAAP_13785 [mcp], GEMMAAP_14430 [mcp], GEMMAAP_15745 [mcp], GEMMAAP_17585 [mcp], GEMMAAP_18325 [mcp]) by demethylation.
- GEMMAAP_00025 [mcp] group activates the complex of GEMMAAP_02515 [cheW]/GEMMAAP_07710 [cheW]/GEMMAAP_15740 [cheW] + GEMMAAP_02510 [cheA]/GEMMAAP_07660 [cheA].
- GEMMAAP_02500 [cheY] group acts indirectly on the complex of GEMMAAP_02315 [fliN] + GEMMAAP_02320 [fliM] + GEMMAAP_02365 [fliG].
- GEMMAAP_02500 [cheY] group dissociates from GEMMAAP_07665 [cheC].
- GEMMAAP_07665 [cheC] binds GEMMAAP_02525 [cheD]/GEMMAAP_07700 [cheD].
- GEMMAAP_02525 [cheD]/GEMMAAP_07700 [cheD] activates GEMMAAP_00025 [mcp] group.
- The complex of GEMMAAP_02315 [fliN] + GEMMAAP_02320 [fliM] + GEMMAAP_02365 [fliG] acts indirectly on GEMMAAP_02215 [motA].
- GEMMAAP_02520 [cheR]/GEMMAAP_15760 [cheR] activates and inhibits GEMMAAP_00025 [mcp] group by methylation.
- GEMMAAP_02535 [cheX] inhibits GEMMAAP_02500 [cheY] group by dephosphorylation.
- GEMMAAP_02315 [fliN] inhibits GEMMAAP_02500 [cheY] group by dephosphorylation.

## Genes
- GEMMAAP_02520: hypothetical protein [K00575; EC 2.1.1.80]
- GEMMAAP_15760: hypothetical protein [K00575; EC 2.1.1.80]
- GEMMAAP_02365: hypothetical protein [K02410]
- GEMMAAP_02320: hypothetical protein [K02416]
- GEMMAAP_02315: hypothetical protein [K02417]
- GEMMAAP_02215: flagellar motor protein MotA [K02556]
- GEMMAAP_00025: hypothetical protein [K03406]
- GEMMAAP_03160: hypothetical protein [K03406]
- GEMMAAP_06690: hypothetical protein [K03406]
- GEMMAAP_13785: hypothetical protein [K03406]
- GEMMAAP_14430: hypothetical protein [K03406]
- GEMMAAP_15745: hypothetical protein [K03406]
- GEMMAAP_17585: hypothetical protein [K03406]
- GEMMAAP_18325: hypothetical protein [K03406]
- GEMMAAP_02510: hypothetical protein [K03407; EC 2.7.13.3]
- GEMMAAP_07660: hypothetical protein [K03407; EC 2.7.13.3]
- GEMMAAP_02515: chemotaxis protein CheW [K03408]
- GEMMAAP_07710: hypothetical protein [K03408]
- GEMMAAP_15740: hypothetical protein [K03408]
- GEMMAAP_02535: hypothetical protein [K03409]
- GEMMAAP_07665: hypothetical protein [K03410]
- GEMMAAP_02525: chemotaxis protein CheD [K03411; EC 3.5.1.44]
- GEMMAAP_07700: hypothetical protein [K03411; EC 3.5.1.44]
- GEMMAAP_02540: chemotaxis protein [K03412; EC 3.1.1.61, 3.5.1.44]
- GEMMAAP_07705: hypothetical protein [K03412; EC 3.1.1.61, 3.5.1.44]
- GEMMAAP_15755: hypothetical protein [K03412; EC 3.1.1.61, 3.5.1.44]
- GEMMAAP_02500: chemotaxis protein CheY [K03413]
- GEMMAAP_02530: chemotaxis protein CheY [K03413]
- GEMMAAP_07655: chemotaxis protein CheY [K03413]
- GEMMAAP_15750: hypothetical protein [K03413]
